A KEGG organism pathway
Organism: Amycolatopsis nalaikhensis (Prokaryotes > Bacteria > Actinomycetota > Amycolatopsis)
Derived from the reference map by orthology, which does not show that the pathway is active here.
Only part of this genome's gene assignments is listed here.

Genes
rnc (QP939_01910): ribonuclease III [K03685; EC 3.1.26.3]
orn (QP939_26640): oligoribonuclease [K13288; EC 3.1.-.-]

Name of this pathway: Ribosome biogenesis in eukaryotes - Amycolatopsis nalaikhensis
KEGG pathway anw03008
Class: Genetic Information Processing > Translation
